MapMan bin: Coenzyme metabolism > prenylquinone synthesis > ubiquinone synthesis > SPS1/2 solanesyl diphosphate synthase
Species: Chondrus crispus
Database: MapMan bin assignment (Mercator4 X4, Ensembl Plants 39)
Identifier: 7.8.2.1
Parent bin: Coenzyme metabolism > prenylquinone synthesis > ubiquinone synthesis

Genes assigned to this bin (1):
- preA (prenyl transferase)
